Organism: Bombella intestini. Proteins placed by automatic annotation (unreviewed entries).

Member: preQ1 synthase (EC 1.7.1.13). Genes: queF (AL01_03615, A0A1S8GQP3)
  7-aminomethyl-7-carbaguanine + 2 NADP(+) = 7-cyano-7-carbaguanine + 2 NADPH + 3 H(+) [RHEA:13409]
Member: tRNA-guanosine(34) preQ1 transglycosylase (EC 2.4.2.29). Genes: tgt (AL01_04250, A0A1S8GQF5)
  7-aminomethyl-7-carbaguanine + guanosine(34) in tRNA = 7-aminomethyl-7-carbaguanosine(34) in tRNA + guanine [RHEA:24104]
Member: S-adenosylmethionine:tRNA ribosyltransferase-isomerase (EC 2.4.99.17). Genes: queA (AL01_04255, A0A1S8GQG3)
  7-aminomethyl-7-carbaguanosine(34) in tRNA + S-adenosyl-L-methionine = epoxyqueuosine(34) in tRNA + adenine + L-methionine + 2 H(+) [RHEA:32155]
Member: epoxyqueuosine reductase (EC 1.17.99.6). Genes: queH (AL01_05220, A0A1S8GP89)
  epoxyqueuosine(34) in tRNA + AH2 = queuosine(34) in tRNA + A + H2O [RHEA:32159]

Pathway: tRNA-queuosine biosynthesis (trna modification) in Bombella intestini.
